# Hedgehog signaling pathway - fly - Osmia lignaria (orchard mason bee)
KEGG pathway olg04341
Organism: Osmia lignaria (orchard mason bee) (Eukaryotes > Animals > Insects > Hymenoptera)
Derived from the reference map by orthology, which does not show that the pathway is active here.
Class: Environmental Information Processing > Signal transduction

Interactions and regulation (reference wiring, genes placed by orthology)
- 117609928 [PTCH1] inhibits 117605319 [SMO].
- 117604122 [HH] binds 117602003 [BOI].
- 117604122 [HH] activates 117609928 [PTCH1] by binding.
- 117602003 [BOI] binds 117609928 [PTCH1].
- 117603735 [SUFU] binds 117601721 [CI].
- 117606318 [COS2] binds 117601721 [CI], 117603497 [FU], 117600850 [PKA]/117608402 [PKA], 117610421 [CSNK1A]/117600267 [CSNK1G]/117608159 [CSNK1E] and 117606180 [GSK3B].
- 117606180 [GSK3B] activates 117601721 [CI] by phosphorylation.
- 117610421 [CSNK1A]/117600267 [CSNK1G]/117608159 [CSNK1E] activates 117601721 [CI] by phosphorylation.
- 117600850 [PKA]/117608402 [PKA] activates 117601721 [CI] by phosphorylation.
- 117601834 [SMURF] activates 117609928 [PTCH1].
- 117603497 [FU] inhibits 117603735 [SUFU].
- 117603497 [FU] activates 117606318 [COS2] and 117601721 [CI] by phosphorylation.
- 117603735 [SUFU] inhibits 117601721 [CI].
- 117606318 [COS2] binds 117605319 [SMO].
- 117610421 [CSNK1A]/117600267 [CSNK1G]/117608159 [CSNK1E] activates 117605319 [SMO] by phosphorylation.
- 117600850 [PKA]/117608402 [PKA] activates 117605319 [SMO] by phosphorylation.
- 117604155 [GRK4_5_6] activates 117605319 [SMO] by phosphorylation.
- The complex of 117610382 [FBXW1_11] + 117604258 [CUL1] + 117600421 [SKP1] + 117600018 [RBX1] ubiquitinates 117601721 [CI].
- 117601721 [CI] represses expression of 117605699 [SPOP], 117609928 [PTCH1], 117604679 [BMP4] and 117600638 [EN]/117600635 [EN].
- The complex of 117610177 [CUL3] + 117605699 [SPOP] ubiquitinates 117601721 [CI].
- 117601721 [CI] induces expression of 117605699 [SPOP], 117609928 [PTCH1], 117604679 [BMP4] and 117600638 [EN]/117600635 [EN].

Genes
- 117609928: protein patched isoform X1 [K06225]
- 117605319: protein smoothened [K06226]
- 117606318: kinesin-like protein costa [K06227]
- 117603497: serine/threonine-protein kinase fused isoform X1 [K06228; EC 2.7.11.1]
- 117600850: cAMP-dependent protein kinase catalytic subunit 1-like [K04345; EC 2.7.11.11]
- 117608402: cAMP-dependent protein kinase catalytic subunit 1 [K04345; EC 2.7.11.11]
- 117610421: casein kinase I isoform X1 [K08957; EC 2.7.11.1]
- 117600267: casein kinase I isoform X1 [K08958; EC 2.7.11.1]
- 117608159: casein kinase I-like isoform X1 [K08960; EC 2.7.11.1]
- 117606180: glycogen synthase kinase-3 beta-like isoform X1 [K03083; EC 2.7.11.26]
- 117601721: transcriptional activator cubitus interruptus-like [K16799]
- 117603735: suppressor of fused homolog [K06229]
- 117610382: beta-TrCP [K03362]
- 117604258: cullin-1 isoform X1 [K03347]
- 117600421: S-phase kinase-associated protein 1 isoform X1 [K03094]
- 117600018: RING-box protein 1A [K03868; EC 2.3.2.32]
- 117605699: protein roadkill-like isoform X1 [K10523]
- 117604679: protein decapentaplegic-like [K04662]
- 117600638: homeobox protein engrailed-1a-like [K09319]
- 117600635: segmentation polarity homeobox protein engrailed-like isoform X1 [K09319]
- 117604122: sonic hedgehog protein A [K06224]
- 117608670: protein-cysteine N-palmitoyltransferase Rasp isoform X1 [K24678; EC 2.3.1.-]
- 117600038: protein dispatched isoform X1 [K24680]
- 117602003: interference hedgehog-like isoform X1 [K20245]
- 117601834: E3 ubiquitin-protein ligase SMURF1 [K04678; EC 2.3.2.26]
- 117604155: G protein-coupled receptor kinase 2 [K08291; EC 2.7.11.16]
- 117610177: cullin-3-A isoform X1 [K03869]
